Complex: Predicted complex LTO1-YAE1
Organism: Homo sapiens
Complex Portal accession: CPX-11183

Components:
- LTO1 (Protein LTO1 homolog, UniProt Q8WV07)
- YAE1 (Protein YAE1 homolog, UniProt Q9NRH1)

hu.MAP: huMAP3_13502.1
Evidence: machine learning method evidence used in automatic assertion (ECO:0008004)